Organism: Marinomonas communis. Proteins placed by automatic annotation (unreviewed entries).

Sub-pathway: succinate from succinyl-CoA (ligase route)
Step 1 of 1: succinate--CoA ligase (ADP-forming) (EC 6.2.1.5); succinate--CoA ligase (GDP-forming) (EC 6.2.1.4). Genes: sucD (C8D85_3025, A0A4R6X305), sucC (C8D85_3024, A0A4R6X9I0)
  succinate + ATP + CoA = succinyl-CoA + ADP + phosphate [RHEA:17661]
  GTP + succinate + CoA = succinyl-CoA + GDP + phosphate [RHEA:22120]

Sub-pathway: fumarate from succinate (eukaryal route)
Step 1 of 1: succinate dehydrogenase (EC 1.3.5.1). Genes: C8D85_3019 (A0A4R6X608)
  a quinone + succinate = fumarate + a quinol [RHEA:40523]

Sub-pathway: (S)-malate from fumarate
Step 1 of 1: fumarate hydratase (EC 4.2.1.2). Genes: fumC (C8D85_2478, A0A4R6X5A4)
  (S)-malate = fumarate + H2O [RHEA:12460]

Sub-pathway: oxaloacetate from (S)-malate (quinone route)
Step 1 of 1: malate dehydrogenase (quinone) (EC 1.1.5.4). Genes: mqo (C8D85_2641, A0A4R6X1A6), mqo (C8D85_2013, A0A4R6X5L4)
  (S)-malate + a quinone = a quinol + oxaloacetate [RHEA:46012]

Sub-pathway: isocitrate from oxaloacetate
Step 1 of 2: citrate synthase (unknown stereospecificity) (EC 2.3.3.16); citrate (Si)-synthase (EC 2.3.3.1). Genes: C8D85_3016 (A0A4R6X415)
  oxaloacetate + acetyl-CoA + H2O = citrate + CoA + H(+) [RHEA:16845]
Step 1 of 2: citrate synthase (unknown stereospecificity) (EC 2.3.3.16); citrate (Si)-synthase (EC 2.3.3.1); 2-methylcitrate synthase (EC 2.3.3.5). Genes: C8D85_2694 (A0A4R6X5T6)
  oxaloacetate + acetyl-CoA + H2O = citrate + CoA + H(+) [RHEA:16845]
  propanoyl-CoA + oxaloacetate + H2O = (2S,3S)-2-methylcitrate + CoA + H(+) [RHEA:23780]
Step 2 of 2: aconitate hydratase (EC 4.2.1.3); 2-methylisocitrate dehydratase (EC 4.2.1.99). Genes: C8D85_0393 (A0A4R6XAF9)
  citrate = D-threo-isocitrate [RHEA:10336]
  (2S,3R)-3-hydroxybutane-1,2,3-tricarboxylate = 2-methyl-cis-aconitate + H2O [RHEA:17941]

Not placed at a step:
Other members. Genes: C8D85_3018 (A0A4R6WZY6), C8D85_3136 (A0A4R6X3N3)

Pathway: tricarboxylic acid cycle (carbohydrate metabolism) in Marinomonas communis.
